Glutamine biosynthesis in Micropruina glycogenica

Genome GCF_900289045.1 (Actinomycetota); 6 of 6 orthologous groups present.

- GdhA, Glutamate dehydrogenase (COG0334; EC 1.4.1.2;EC 1.4.1.4): MPLG2_RS03170 (WP_105184891.1, 439 aa)
- GlnA, Glutamine synthetase (COG0174; EC 6.3.1.2): MPLG2_RS11400 (WP_105186228.1, 476 aa), MPLG2_RS11495 (WP_105186245.1, 445 aa)
- GltB1, Glutamate synthase domain 1 (COG0067; EC 1.4.1.13): MPLG2_RS04920 (WP_105185181.1, 1506 aa)
- GltB2, Glutamate synthase domain 2 (COG0069; EC 1.4.1.13): MPLG2_RS04920 (WP_105185181.1, 1506 aa)
- GltB3, Glutamate synthase domain 3 (COG0070; EC 1.4.1.13): MPLG2_RS04920 (WP_105185181.1, 1506 aa)
- GltD, NADPH-dependent glutamate synthase small chain (COG0493; EC 1.4.1.13): MPLG2_RS04915 (WP_105185180.1, 490 aa), MPLG2_RS12515 (WP_105186419.1, 545 aa), MPLG2_RS13470 (WP_105186572.1, 380 aa)
